Lipoprotein biosynthesis (diacylglyceryl transfer) in Mixta tenebrionis

Class: Protein modification. Proteins placed by automatic annotation (unreviewed entries).

Member: phosphatidylglycerol--prolipoprotein diacylglyceryl transferase (EC 2.5.1.145). Genes: lgt (FKM52_12880, A0A506V9K1)
  L-cysteinyl-[prolipoprotein] + a 1,2-diacyl-sn-glycero-3-phospho-(1'-sn-glycerol) = an S-1,2-diacyl-sn-glyceryl-L-cysteinyl-[prolipoprotein] + sn-glycerol 1-phosphate + H(+) [RHEA:56712]
